# Photosynthesis > photophosphorylation > chlororespiration > NADH dehydrogenase-like (NDH) complex > lumen subcomplex L > component PnsL5

Organism: Secale cereale
Source: MapMan bin assignment (PLAZA 5.0)

Genes assigned to this bin (1):
- GWHGASIY000108

Identifier: 1.1.8.1.4.5
Parent bin: Photosynthesis > photophosphorylation > chlororespiration > NADH dehydrogenase-like (NDH) complex > lumen subcomplex L
